L-isoleucine biosynthesis in Pseudoleptotrichia goodfellowii F0264

Class: Amino-acid biosynthesis. Proteins placed by automatic annotation (unreviewed entries).

Sub-pathway: L-isoleucine from 2-oxobutanoate
Step 1 of 4: acetolactate synthase (EC 2.2.1.6). Genes: ilvB (HMPREF0554_1389, D0GNC0), ilvN (HMPREF0554_1390, D0GNC1)
  2 pyruvate + H(+) = (2S)-2-acetolactate + CO2 [RHEA:25249]
Step 2 of 4: ketol-acid reductoisomerase (NADP(+)) (EC 1.1.1.86); ketol-acid reductoisomerase [NAD(P)(+)] (EC 1.1.1.383). Genes: ilvC (HMPREF0554_1401, D0GND2)
  (2R)-2,3-dihydroxy-3-methylbutanoate + NADP(+) = (2S)-2-acetolactate + NADPH + H(+) [RHEA:22068]
  (2R,3R)-2,3-dihydroxy-3-methylpentanoate + NADP(+) = (S)-2-ethyl-2-hydroxy-3-oxobutanoate + NADPH + H(+) [RHEA:13493]
Step 3 of 4: dihydroxy-acid dehydratase (EC 4.2.1.9). Genes: ilvD (HMPREF0554_1387, D0GNB8)
  (2R,3R)-2,3-dihydroxy-3-methylpentanoate = (S)-3-methyl-2-oxopentanoate + H2O [RHEA:27694]
  (2R)-2,3-dihydroxy-3-methylbutanoate = 3-methyl-2-oxobutanoate + H2O [RHEA:24809]
